A KEGG organism pathway
Organism: Mollisia scopiformis (Eukaryotes > Fungi > Ascomycetes > Leotiomycetes)
The steps and any description are KEGG's general ones. This genome's genes are matched to them by orthology.

Genes
* LY89DRAFT_549218: uncharacterized protein [K03217]
* LY89DRAFT_696935: signal recognition particle protein [K03106; EC 3.6.5.4]
* LY89DRAFT_469649: protein transport protein SEC61 alpha subunit [K10956]
* LY89DRAFT_690849: Pre protein translocase Sec Sec61-beta subunit [K09481]
* LY89DRAFT_691748: secE/sec61-gamma protein [K07342]
* LY89DRAFT_596174: translocation protein [K12275]
* LY89DRAFT_427009: uncharacterized protein [K09540]
* LY89DRAFT_209846: heat shock protein 70 [K09490; EC 5.6.1.10]
* LY89DRAFT_578259: actin-like ATPase domain-containing protein [K09490; EC 5.6.1.10]
* LY89DRAFT_598436: HSP70-domain-containing protein [K09490; EC 5.6.1.10]
* LY89DRAFT_787026: signal recognition particle, SRP9/SRP14 subunit [K03104]
* LY89DRAFT_612640: uncharacterized protein [K03108]
* LY89DRAFT_626709: signal recognition particle, 68 kDa subunit [K03107]
* LY89DRAFT_681031: signal recognition particle, SRP19 subunit [K03105]
* LY89DRAFT_635892: P-loop containing nucleoside triphosphate hydrolase protein [K13431]
* LY89DRAFT_642020: P-loop containing nucleoside triphosphate hydrolase protein [K12272]
* LY89DRAFT_648270: ATPase get3 [K01551; EC 7.3.2.7, 7.3.-.-]
* LY89DRAFT_716448: DUF410-domain-containing protein [K23387]
* LY89DRAFT_598710: uncharacterized protein [K23388]
* LY89DRAFT_691351: TPR-like protein [K16365]
* LY89DRAFT_593327: uncharacterized protein [K22384]
* LY89DRAFT_781340: uncharacterized protein [K22386]
* LY89DRAFT_780269: uncharacterized protein [K27164]
* LY89DRAFT_690506: putative inorganic phosphate transport protein PHO88 [K27165]
* LY89DRAFT_688942: microsomal signal peptidase 12kDa subunit [K12946; EC 3.4.-.-]
* LY89DRAFT_49875: signal peptidase 22 kDa subunit [K12948; EC 3.4.-.-]
* LY89DRAFT_725735: signal peptidase-like protein complex catalytic subunit SEC11 [K13280; EC 3.4.21.89]
* LY89DRAFT_778340: signal peptidase-like protein I [K09647; EC 3.4.21.-]
* LY89DRAFT_650205: LexA/Signal peptidase [K09648; EC 3.4.21.-]

The pathway described above: Protein export - Mollisia scopiformis
KEGG pathway psco03060
Class: Genetic Information Processing > Folding, sorting and degradation

The protein export is the active transport of proteins from the cytoplasm to the exterior of the cell, or to the periplasmic compartment in Gram-negative bacteria. The sec dependent pathway is the general protein export system that transports newly synthesized proteins into or across the cell membrane. The translocation channel is formed from a conserved trimeric membrane protein complex, called the Sec61/SecY complex. The twin-arginine translocation (Tat) pathway is another protein transport system that transports folded proteins in bacteria, archaea, and chloroplasts. Many Tat systems comprise three functionally different membrane proteins, TatA, TatB, and TatC, but TatA and TatE seem to have overlapping functions, with TatA having by far the more important role.
